Lipid metabolism > sphingolipid biosynthesis > serine C-palmitoyltransferase complex
Allium sativum, MapMan bin assignment (PLAZA 5.0)

Identifier: 5.4.1
Parent bin: Lipid metabolism > sphingolipid biosynthesis
Child terms with annotated genes: Lipid metabolism > sphingolipid biosynthesis > serine C-palmitoyltransferase complex > catalytic subunit LCB1 (1); Lipid metabolism > sphingolipid biosynthesis > serine C-palmitoyltransferase complex > catalytic subunit LCB2 (2); Lipid metabolism > sphingolipid biosynthesis > serine C-palmitoyltransferase complex > small regulatory subunit ssSPT (1)

Lipid metabolism > sphingolipid biosynthesis > serine C-palmitoyltransferase complex > catalytic subunit LCB1 (1):
- Asa5G03050

Lipid metabolism > sphingolipid biosynthesis > serine C-palmitoyltransferase complex > catalytic subunit LCB2 (2):
Asa6G00899, Asa7G06775

Lipid metabolism > sphingolipid biosynthesis > serine C-palmitoyltransferase complex > small regulatory subunit ssSPT (1):
Asa6G05770
